Protein modification > methylation > lysine N-methyltransferase activities > PrmA-type lysine N-methyltransferase
Zea mays, MapMan bin assignment (MapMan store resource 537)

Identifier: 18.10.1.2
Parent bin: Protein modification > methylation > lysine N-methyltransferase activities

Genes assigned to this bin (1):
- LOC100384389 (uncharacterized LOC100384389)
